DUMP biosynthesis in Nelumbo nucifera

Class: Pyrimidine metabolism. Proteins placed by automatic annotation (unreviewed entries).

Sub-pathway: dUMP from dCTP (dUTP route)
Step 2 of 2: dUTP diphosphatase (EC 3.6.1.23). Genes: LOC104595717 (A0A1U7ZLG5), LOC104601889 (A0A1U8ALW8)
  dUTP + H2O = dUMP + diphosphate + H(+) [RHEA:10248]
